Gut microbiome atlas model msp_0888: Citrate cycle (TCA cycle)
Organism: unclassified Muribaculaceae (metagenomic species pangenome msp_0888)
9 reactions.
The model file names no subsystems; reactions are grouped by the subsystem or pathway that their identifiers have in BiGG, VMH, KEGG or MetaCyc, so a group may be only a fragment of its pathway.

- H+ + Oxalosuccinate -> CO2 + 2-Oxoglutarate in the cytosol. Oxalosuccinate:NADP+ oxidoreductase (decarboxylating) (EC 1.1.1.42), no gene assigned.
- CoA + 2-Oxoglutarate + 2 Oxidizedferredoxin -> CO2 + 2 H+ + Succinyl-CoA + 2 Reducedferredoxin in the cytosol. 2-oxoglutarate:ferredoxin oxidoreductase (decarboxylating) (EC 1.2.7.3), no gene assigned.
- NAD + L-Malate <-> NADH + Oxaloacetate + H+ in the cytosol. (S)-malate:NAD+ oxidoreductase (EC 1.1.1.37), no gene assigned.
- ATP + Pyruvate + H2CO3 <-> ADP + Phosphate + Oxaloacetate + H+ in the cytosol. Pyruvate:carbon-dioxide ligase (ADP-forming) (EC 6.4.1.1), no gene assigned.
- L-Malate <-> H2O + Fumarate in the cytosol. (S)-Malate hydro-lyase (EC 4.2.1.2), no gene assigned.
- Succinate + Q <-> Fumarate + QH2 in the cytosol. Succinate:ubiquinone oxidoreductase (EC 1.3.5.1), no gene assigned.
- Citrate <-> H2O + cis-Aconitate in the cytosol. citrate hydro-lyase (EC 4.2.1.3, 4.2.1.4), no gene assigned.
- Isocitrate <-> H2O + cis-Aconitate in the cytosol. isocitrate hydro-lyase (EC 4.2.1.3), no gene assigned.
- NADPH + H+ + Oxalosuccinate -> NADP + Isocitrate in the cytosol. Isocitrate:NADP+ oxidoreductase (decarboxylating) (EC 1.1.1.42), no gene assigned.